octanoyl-[acyl-carrier protein] biosynthesis (mitochondria, yeast)

Organism: Calotropis gigantea
Source: CgiganteaCyc enzyme list, placed on PMN pathways by enzyme name (computationally predicted pathway/genome database)

Identifier: PWY-7388
Synonyms: octanoyl-ACP biosynthesis (mitochondria, yeast)
Pathway class: Fatty Acid Biosynthesis
Evidence in the reference record: computational

Reactions in order:
1. ATP + acetyl-CoA + hydrogen carbonate => ADP + phosphate + malonyl-CoA + H+ (EC 6.4.1.2; ACETYL-COA-CARBOXYLTRANSFER-RXN)
   enzyme: acetyl-CoA carboxylase, encoded by CAL_G004823, CAL_G011161, CAL_G008178, CAL_G014287, CAL_G014288, CAL_G009231
2. malonyl-CoA + a soluble [acyl-carrier protein] => coenzyme A + a malonyl-[acp] (EC 2.3.1.39; MALONYL-COA-ACP-TRANSACYL-RXN)
   enzyme: [acyl-carrier-protein] S-malonyltransferase, encoded by CAL_G015812
   follows step 8, 7, 3
3. an acetyl-[acp] + a malonyl-[acp] + H+ => a soluble [acyl-carrier protein] + an acetoacetyl-[acp] + CO2 (EC 2.3.1.41, 2.3.1.179; 3-OXOACYL-ACP-SYNTH-BASE-RXN)
   no enzyme is linked to this step in the database
4. an acetoacetyl-[acp] + NADPH + H+ => a (3R)-3-hydroxybutanoyl-[acp] + NADP+ (EC 1.1.1.100; RXN-9514)
   no enzyme is linked to this step in the database
5. a (3R)-3-hydroxybutanoyl-[acp] => H2O + a (2E)-but-2-enoyl-[acp] (EC 4.2.1.59; 4.2.1.58-RXN)
   no enzyme is linked to this step in the database
6. a (2E)-but-2-enoyl-[acp] + NADPH + H+ => a butanoyl-[acp] + NADP+ (EC 1.3.1.39, 1.3.1.10; RXN-9515)
   no enzyme is linked to this step in the database
7. a butanoyl-[acp] + a malonyl-[acp] + H+ => a 3-oxohexanoyl-[acp] + CO2 + a soluble [acyl-carrier protein] (EC 2.3.1.179, 2.3.1.41; RXN-9516)
   no enzyme is linked to this step in the database
   follows step 2
8. a 3-oxohexanoyl-[acp] + 2 NADPH + 3 H+ + a malonyl-[acp] => a 3-oxooctanoyl-[acp] + 2 NADP+ + H2O + CO2 + a soluble [acyl-carrier protein] (RXN-14972)
   no enzyme is linked to this step in the database
   follows step 2
9. a 3-oxooctanoyl-[acp] + 2 NADPH + 2 H+ => an octanoyl-[acp] + 2 NADP+ + H2O (RXN-14973)
   no enzyme is linked to this step in the database

Genes (7): CAL_G004823, CAL_G011161, CAL_G008178, CAL_G014287, CAL_G014288, CAL_G009231, CAL_G015812
